MLOC_73356 targets
Hordeum vulgare, PlantRegMap

Method: promoter motif matches that lie in conserved elements or pass the FunTFBS conservation filter

Targets with a functional binding site (FunTFBS) (16):
MLOC_13447, MLOC_63578, MLOC_75175, MLOC_57153, MLOC_75166, MLOC_34435, MLOC_74019, MLOC_21064, MLOC_57684, MLOC_29832, MLOC_7311, MLOC_65182, MLOC_62670, MLOC_10369, MLOC_66477, MLOC_498

Targets with a motif in a conserved element (32):
MLOC_10140, MLOC_10878, MLOC_14433, MLOC_14882, MLOC_16765, MLOC_20488, MLOC_22984, MLOC_36466, MLOC_36577, MLOC_36965, MLOC_36991, MLOC_46711, MLOC_48709, MLOC_52098, MLOC_52642, MLOC_53941, MLOC_53966, MLOC_55888, MLOC_57677, MLOC_57983, MLOC_58905, MLOC_59904, MLOC_61360, MLOC_67588, MLOC_70460,
MLOC_7100, MLOC_73685, MLOC_74065, MLOC_74270, MLOC_76898, MLOC_8459, MLOC_9823
